# secondary metabolism > isoprenoids > non-mevalonate pathway > CMK

Organism: Physcomitrium patens
Source: MapMan bin assignment (MapMan 3, cosmoss V1.6)

Genes assigned to this bin (1):
- Pp1s149_51V6.2

Identifier: 16.1.1.4
Parent bin: secondary metabolism > isoprenoids > non-mevalonate pathway
